# Vesicle trafficking > post-Golgi trafficking > vesicle tethering > TRAPP-III-complex-specific components

Organism: Brachypodium distachyon
Source: MapMan bin assignment (PLAZA 5.0)

Vesicle trafficking > post-Golgi trafficking > vesicle tethering > TRAPP-III-complex-specific components > component TRAPPC8/TRS85 (1):
LOC100826281

Vesicle trafficking > post-Golgi trafficking > vesicle tethering > TRAPP-III-complex-specific components > component TRAPPC11 (1):
- LOC100843273 (trafficking protein particle complex subunit 11)

Vesicle trafficking > post-Golgi trafficking > vesicle tethering > TRAPP-III-complex-specific components > component TRAPPC12 (1):
LOC104583780

Identifier: 22.3.4.7
Parent bin: Vesicle trafficking > post-Golgi trafficking > vesicle tethering
Child terms with annotated genes: Vesicle trafficking > post-Golgi trafficking > vesicle tethering > TRAPP-III-complex-specific components > component TRAPPC8/TRS85 (1); Vesicle trafficking > post-Golgi trafficking > vesicle tethering > TRAPP-III-complex-specific components > component TRAPPC11 (1); Vesicle trafficking > post-Golgi trafficking > vesicle tethering > TRAPP-III-complex-specific components > component TRAPPC12 (1)
